# Fatty acid degradation - Candidatus Paracaedimonas acanthamoebae
KEGG pathway caq00071
Organism: Candidatus Paracaedimonas acanthamoebae (Prokaryotes > Bacteria > Alphaproteobacteria > Paracaedimonas)
Derived from the reference map by orthology, which does not show that the pathway is active here.
Class: Metabolism > Lipid metabolism

Reactions:
  (S)-3-Hydroxyhexadecanoyl-CoA <=> 3-Oxopalmitoyl-CoA. (S)-3-Hydroxyhexadecanoyl-CoA + NAD+ <=> 3-Oxopalmitoyl-CoA + NADH + H+ (R04737, EC 1.1.1.35). Catalysed by 3-hydroxyacyl-CoA dehydrogenase: IM40_00480.
  3-Oxopalmitoyl-CoA <=> Tetradecanoyl-CoA + Acetyl-CoA. Tetradecanoyl-CoA + Acetyl-CoA <=> CoA + 3-Oxopalmitoyl-CoA (R03991, EC 2.3.1.16). Catalysed by acetyl-CoA acyltransferase: IM40_00475.
  (S)-3-Hydroxytetradecanoyl-CoA <=> 3-Oxotetradecanoyl-CoA. (S)-3-Hydroxytetradecanoyl-CoA + NAD+ <=> 3-Oxotetradecanoyl-CoA + NADH (R04739, EC 1.1.1.35). Catalysed by 3-hydroxyacyl-CoA dehydrogenase: IM40_00480.
  3-Oxotetradecanoyl-CoA <=> Lauroyl-CoA + Acetyl-CoA. Lauroyl-CoA + Acetyl-CoA <=> CoA + 3-Oxotetradecanoyl-CoA (R03858, EC 2.3.1.16). Catalysed by acetyl-CoA acyltransferase: IM40_00475.
  (S)-3-Hydroxydodecanoyl-CoA <=> 3-Oxododecanoyl-CoA. (S)-3-Hydroxydodecanoyl-CoA + NAD+ <=> 3-Oxododecanoyl-CoA + NADH + H+ (R04741, EC 1.1.1.35). Catalysed by 3-hydroxyacyl-CoA dehydrogenase: IM40_00480.
  3-Oxododecanoyl-CoA <=> Decanoyl-CoA + Acetyl-CoA. Decanoyl-CoA + Acetyl-CoA <=> CoA + 3-Oxododecanoyl-CoA (R04742, EC 2.3.1.16). Catalysed by acetyl-CoA acyltransferase: IM40_00475.
  (S)-Hydroxydecanoyl-CoA <=> 3-Oxodecanoyl-CoA. (S)-Hydroxydecanoyl-CoA + NAD+ <=> 3-Oxodecanoyl-CoA + NADH + H+ (R04743, EC 1.1.1.35). Catalysed by 3-hydroxyacyl-CoA dehydrogenase: IM40_00480.
  3-Oxodecanoyl-CoA <=> Octanoyl-CoA + Acetyl-CoA. Octanoyl-CoA + Acetyl-CoA <=> CoA + 3-Oxodecanoyl-CoA (R03778, EC 2.3.1.16). Catalysed by acetyl-CoA acyltransferase: IM40_00475.
  (S)-3-Hydroxyoctanoyl-CoA <=> 3-Oxooctanoyl-CoA. (S)-3-Hydroxyoctanoyl-CoA + NAD+ <=> 3-Oxooctanoyl-CoA + NADH + H+ (R04745, EC 1.1.1.35). Catalysed by 3-hydroxyacyl-CoA dehydrogenase: IM40_00480.
  3-Oxooctanoyl-CoA <=> Hexanoyl-CoA + Acetyl-CoA. Hexanoyl-CoA + Acetyl-CoA <=> CoA + 3-Oxooctanoyl-CoA (R04747, EC 2.3.1.16). Catalysed by acetyl-CoA acyltransferase: IM40_00475.
  (S)-Hydroxyhexanoyl-CoA <=> 3-Oxohexanoyl-CoA. (S)-Hydroxyhexanoyl-CoA + NAD+ <=> 3-Oxohexanoyl-CoA + NADH + H+ (R04748, EC 1.1.1.35). Catalysed by 3-hydroxyacyl-CoA dehydrogenase: IM40_00480.
  3-Oxohexanoyl-CoA <=> Butanoyl-CoA + Acetyl-CoA. Acetyl-CoA + Butanoyl-CoA <=> CoA + 3-Oxohexanoyl-CoA (R01177, EC 2.3.1.16, 2.3.1.9). Catalysed by acetyl-CoA C-acetyltransferase: IM40_05760; acetyl-CoA acyltransferase: IM40_00475.
  (S)-3-Hydroxybutanoyl-CoA <=> Acetoacetyl-CoA. (S)-3-Hydroxybutanoyl-CoA + NAD+ <=> Acetoacetyl-CoA + NADH + H+ (R01975, EC 1.1.1.35). Catalysed by 3-hydroxyacyl-CoA dehydrogenase: IM40_00480.
  Acetoacetyl-CoA <=> Acetyl-CoA. 2 Acetyl-CoA <=> CoA + Acetoacetyl-CoA (R00238, EC 2.3.1.16, 2.3.1.9). Catalysed by acetyl-CoA C-acetyltransferase: IM40_05760; acetyl-CoA acyltransferase: IM40_00475.
  Hexadecanoic acid <=> Palmitoyl-CoA. ATP + Hexadecanoic acid + CoA <=> AMP + Palmitoyl-CoA + Diphosphate (R01280, EC 6.2.1.3). Catalysed by long-chain-fatty-acid---CoA ligase: IM40_00470.

Modules complete in this genome:
  beta-Oxidation, acyl-CoA synthesis (M00086)
